Heme biosynthesis in Polymorphum gilvum SL003B-26A1

Genome GCF_000192745.1 (Alphaproteobacteria); 10 of 14 orthologous groups present.

- GlnS, Glutamyl-tRNA synthetase (COG0008; EC 6.1.1.17): SL003B_RS01160 (WP_013650996.1, 296 aa), SL003B_RS10675 (WP_013652851.1, 474 aa), SL003B_RS13840 (WP_013653484.1, 453 aa)
- HemB, Delta-aminolevulinic acid dehydratase (porphobilinogen synthase) (COG0113; EC 4.2.1.24): SL003B_RS09655 (WP_193371741.1, 331 aa)
- HemC, Porphobilinogen deaminase (COG0181; EC 2.5.1.61): SL003B_RS01865 (WP_041375316.1, 307 aa)
- HemD, Uroporphyrinogen-III synthase (COG1587; EC 4.2.1.75): SL003B_RS01870 (WP_013651135.1, 233 aa)
- HemE, Uroporphyrinogen-III decarboxylase (COG0407; EC 4.1.1.37): SL003B_RS00370 (WP_041375298.1, 342 aa)
- HemF, Coproporphyrinogen III oxidase, oxygen-dependent (COG0408; EC 1.3.3.3): SL003B_RS05895 (WP_013651911.1, 308 aa)
- HemN, Coproporphyrinogen III oxidase, SAM-dependent (COG0635; EC 1.3.98.3): SL003B_RS00135 (WP_013650788.1, 385 aa), SL003B_RS16225 (WP_013653946.1, 454 aa)
- HemJ, Protoporphyrinogen oxidase HemJ (COG1981; EC 1.3.99.-): SL003B_RS00375 (WP_013650836.1, 142 aa)
- HemH, Protoheme ferro-lyase (ferrochelatase) (COG0276; EC 4.99.1.1): SL003B_RS04255 (WP_013651585.1, 359 aa)
- CysG2, Siroheme synthase (precorrin-2 oxidase/ferrochelatase domain) (COG1648; EC 1.3.1.76): SL003B_RS17830 (WP_013654265.1, 481 aa)
Not found in this genome: HemA (COG0373), HemL (COG0001), FldA (COG0716), HemY (COG1232)
